A KEGG organism pathway
Organism: Parasphingorhabdus cellanae (Prokaryotes > Bacteria > Alphaproteobacteria > Parasphingorhabdus)
The steps and any description are KEGG's general ones. This genome's genes are matched to them by orthology.
Only part of this genome's gene assignments is listed here.

## Reaction sequence 1
(1) UDP-glucose => UDP-glucuronate. UDP-glucose + H2O + 2 NAD+ <=> UDP-glucuronate + 2 NADH + 2 H+ (R00286, EC 1.1.1.22). Catalysed by UDPglucose 6-dehydrogenase: J4G78_17165.
(2) UDP-glucuronate <=> UDP-D-galacturonate (R01385, EC 5.1.3.6). Catalysed by UDP-glucuronate 4-epimerase: J4G78_10600.

## Further reactions
L-Gulonate <=> L-Gulono-1,4-lactone. L-Gulono-1,4-lactone + H2O <=> L-Gulonate (R02933, EC 3.1.1.17). Catalysed by gluconolactonase: J4G78_14045, J4G78_16490.

Name of this pathway: Ascorbate and aldarate metabolism - Parasphingorhabdus cellanae
KEGG pathway parj00053
Class: Metabolism > Carbohydrate metabolism

## Modules complete in this genome
UDP-GlcA/GalA biosynthesis, UDP-Glc => UDP-GlcA => UDP-GalA (M00999)
